A KEGG organism pathway
Organism: Microbacterium oxydans (Prokaryotes > Bacteria > Actinomycetota > Microbacterium)
The steps and any description are KEGG's general ones. This genome's genes are matched to them by orthology.

Reaction sequence 1 (genes listed for only part of it)
(1) L-Glutamate => L-Glutamyl-tRNA(Glu). tRNA(Glu) + L-Glutamate + ATP <=> L-Glutamyl-tRNA(Glu) + Diphosphate + AMP (R05578, EC 6.1.1.17). Catalysed by glutamyl-tRNA synthetase: gltX (CVS54_02075).
(2) L-Glutamyl-tRNA(Glu) => (S)-4-Amino-5-oxopentanoate. L-Glutamyl-tRNA(Glu) + NADPH + H+ <=> (S)-4-Amino-5-oxopentanoate + tRNA(Glu) + NADP+ (R04109, EC 1.2.1.70). Catalysed by glutamyl-tRNA reductase: hemA (CVS54_03390).
(3) (S)-4-Amino-5-oxopentanoate => 5-Aminolevulinate. 5-Aminolevulinate <=> (S)-4-Amino-5-oxopentanoate (R02272, EC 5.4.3.8). Catalysed by glutamate-1-semialdehyde 2,1-aminomutase: hemL (CVS54_03378).
(4) 5-Aminolevulinate => Porphobilinogen. 2 5-Aminolevulinate <=> Porphobilinogen + 2 H2O (R00036, EC 4.2.1.24). Catalysed by porphobilinogen synthase: hemB (CVS54_03379).
(5) Porphobilinogen => Hydroxymethylbilane. 4 Porphobilinogen + H2O <=> Hydroxymethylbilane + 4 Ammonia (R00084, EC 2.5.1.61). Catalysed by hydroxymethylbilane synthase: hemC (CVS54_03381).
(6) Hydroxymethylbilane => Uroporphyrinogen III. Hydroxymethylbilane <=> Uroporphyrinogen III + H2O (R03165, EC 4.2.1.75). Catalysed by uroporphyrinogen-III synthase: CVS54_01841, CVS54_03380.
(7) Uroporphyrinogen III => Coproporphyrinogen III. Uroporphyrinogen III <=> Coproporphyrinogen III + 4 CO2 (R03197, EC 4.1.1.37). Catalysed by uroporphyrinogen decarboxylase: hemE (CVS54_03389).
(8) Coproporphyrinogen III => Protoporphyrinogen IX. Reaction R03220 or R06895. No gene is listed for this step.
(9) Protoporphyrinogen IX => Protoporphyrin. Protoporphyrinogen IX + 3 Oxygen <=> Protoporphyrin + 3 Hydrogen peroxide (R03222, EC 1.3.3.4). Catalysed by protoporphyrinogen/coproporphyrinogen III oxidase: hemY (CVS54_03386).
(10) Protoporphyrin => Heme. Protoporphyrin + Fe2+ <=> Heme + 2 H+ (R00310, EC 4.98.1.1). Catalysed by protoporphyrin/coproporphyrin ferrochelatase: hemH (CVS54_01955).

Reaction sequence 2 (genes listed for only part of it)
(1) L-Glutamyl-tRNA(Glu) => (S)-4-Amino-5-oxopentanoate. Reaction R04109 (hemA), as in step 2 of reaction sequence 1.
(2) (S)-4-Amino-5-oxopentanoate => 5-Aminolevulinate. Reaction R02272 (hemL), as in step 3 of reaction sequence 1.
(3) 5-Aminolevulinate => Porphobilinogen. Reaction R00036 (hemB), as in step 4 of reaction sequence 1.
(4) Porphobilinogen => Hydroxymethylbilane. Reaction R00084 (hemC), as in step 5 of reaction sequence 1.
(5) Hydroxymethylbilane => Uroporphyrinogen III. Reaction R03165 (CVS54_01841, CVS54_03380), as in step 6 of reaction sequence 1.
(6) Uroporphyrinogen III => Coproporphyrinogen III. Reaction R03197 (hemE), as in step 7 of reaction sequence 1.
(7) Coproporphyrinogen III => Coproporphyrin III. Coproporphyrinogen III + 3 Oxygen <=> Coproporphyrin III + 3 Hydrogen peroxide (R04178, EC 1.3.3.15). Catalysed by protoporphyrinogen/coproporphyrinogen III oxidase: hemY.
(8) Coproporphyrin III => Fe-coproporphyrin III. Fe-coproporphyrin III + 2 H+ <=> Coproporphyrin III + Fe2+ (R11329, EC 4.99.1.9). Catalysed by protoporphyrin/coproporphyrin ferrochelatase: hemH.
(9) Fe-coproporphyrin III => Heme. Reaction R11522. No gene is listed for this step.

Further reactions
  Uroporphyrinogen I => Coproporphyrinogen I. Uroporphyrinogen I <=> Coproporphyrinogen I + 4 CO2 (R04972, EC 4.1.1.37). Catalysed by uroporphyrinogen decarboxylase: hemE.
  Fe2+ => Fe3+. Oxygen + 4 Fe2+ + 4 H+ <=> 4 Fe3+ + 2 H2O (R00078, EC 1.16.3.1). Catalysed by multicopper oxidase: mmcO (CVS54_03724).
  Heme => Heme O. Heme + H2O + trans,trans-Farnesyl diphosphate <=> Heme O + Diphosphate (R07411, EC 2.5.1.141). Catalysed by heme o synthase: ctaB_1 (CVS54_01685), ctaB_2 (CVS54_03155).
  Heme O => Heme A. Heme O + H2O + 2 Acceptor <=> Heme A + 2 Reduced acceptor (R07412, EC 1.17.99.9). Catalysed by heme a synthase: ctaA (CVS54_01687).
  Heme => Biliverdin + Fe2+. Heme + 6 Reduced ferredoxin + 3 Oxygen + 6 H+ <=> Biliverdin + Fe2+ + CO + 6 Oxidized ferredoxin + 3 H2O (R11579, EC 1.14.15.20). Catalysed by heme oxygenase (biliverdin-producing, ferredoxin): pbsA1 (CVS54_03565).

The pathway described above: Porphyrin metabolism - Microbacterium oxydans
KEGG pathway moy00860
Class: Metabolism > Metabolism of cofactors and vitamins
